# Chloroalkane and chloroalkene degradation - Candidatus Lokiarchaeum sp. GC14_75
KEGG pathway loki00625
Organism: Candidatus Lokiarchaeum sp. GC14_75 (Prokaryotes > Archaea > Promethearchaeota > Lokiarchaeum)
The steps and any description are KEGG's general ones. This genome's genes are matched to them by orthology.
Class: Metabolism > Xenobiotics biodegradation and metabolism

Reactions:
1,2-Dichloroethane => 2-Chloroethanol. 1,2-Dichloroethane + H2O <=> 2-Chloroethanol + Hydrochloric acid (R05284, EC 3.8.1.5). Catalysed by haloalkane dehalogenase: dhlA (Lokiarch_30800).
trans-1,3-Dichloropropene => trans-3-Chloro-2-propene-1-ol. trans-1,3-Dichloropropene + H2O <=> trans-3-Chloro-2-propene-1-ol + Hydrochloric acid (R05367, EC 3.8.1.5). Catalysed by haloalkane dehalogenase: dhlA.
trans-3-Chloro-2-propene-1-ol => trans-3-Chloroallyl aldehyde. trans-3-Chloro-2-propene-1-ol + NAD+ <=> trans-3-Chloroallyl aldehyde + NADH + H+ (R05233, EC 1.1.1.1). Catalysed by acetaldehyde dehydrogenase / alcohol dehydrogenase: adhE_2 (Lokiarch_02570); alcohol dehydrogenase, propanol-preferring: adhT (Lokiarch_09150).
cis-1,3-Dichloropropene => cis-3-Chloro-2-propene-1-ol. cis-1,3-Dichloropropene + H2O <=> cis-3-Chloro-2-propene-1-ol + Hydrochloric acid (R05368, EC 3.8.1.5). Catalysed by haloalkane dehalogenase: dhlA.
cis-3-Chloro-2-propene-1-ol => cis-3-Chloroallyl aldehyde. cis-3-Chloro-2-propene-1-ol + NAD+ <=> cis-3-Chloroallyl aldehyde + NADH + H+ (R05234, EC 1.1.1.1). Catalysed by acetaldehyde dehydrogenase / alcohol dehydrogenase: adhE_2; alcohol dehydrogenase, propanol-preferring: adhT.
